# Novobiocin biosynthesis - Luteibacter aegosomatissinici
KEGG pathway laeo00401
Organism: Luteibacter aegosomatissinici (Prokaryotes > Bacteria > other Gammaproteobacteria > Luteibacter)
Projected from a reference pathway through KEGG orthologs, so not all of it need apply to this organism.
Only part of this genome's gene assignments is listed here.
Class: Metabolism > Biosynthesis of other secondary metabolites

[Reactions]
L-Tyrosine <=> 3-(4-Hydroxyphenyl)pyruvate. L-Tyrosine + 2-Oxoglutarate <=> 3-(4-Hydroxyphenyl)pyruvate + L-Glutamate (R00734, EC 2.6.1.9). Catalysed by histidinol-phosphate aminotransferase: hisC (L2Y97_06985), hisC (L2Y97_07115).
